Organism: Horticoccus luteus KSB-15, genome GCF_019464535.1 (Verrucomicrobiota); 10 of 18 orthologous groups of one pathway present.

- GpsA, Glycerol-3-phosphate dehydrogenase (COG0240; EC 1.1.1.94): K0B96_RS01380 (WP_220162975.1, 338 aa)
- Idi, Isopentenyldiphosphate isomerase (COG1443; EC 5.3.3.2): K0B96_RS04850 (WP_220164432.1, 168 aa)
- LldD, Isopentenyl-diphosphate delta-isomerase (COG1304; EC 5.3.3.2): K0B96_RS03035 (WP_220163704.1, 383 aa)
- Dxr, 1-deoxy-D-xylulose 5-phosphate reductoisomerase (COG0743; EC 1.1.1.267): K0B96_RS09560 (WP_220160679.1, 398 aa)
- IspA, Geranylgeranyl pyrophosphate synthase (COG0142; EC 2.5.1.10): K0B96_RS02835 (WP_220163629.1, 349 aa), K0B96_RS04395 (WP_255558844.1, 288 aa)
- IspD, 2-C-methyl-D-erythritol 4-phosphate cytidylyltransferase (COG1211; EC 2.7.7.60): K0B96_RS04235 (WP_220164208.1, 228 aa), K0B96_RS04775 (WP_220164408.1, 241 aa)
- IspE, 4-diphosphocytidyl-2-C-methyl-D-erythritol 2-phosphate synthase (COG1947; EC 2.7.1.148): K0B96_RS04245 (WP_220164213.1, 306 aa)
- IspF, 2-C-methyl-D-erythritol 2,4-cyclodiphosphate synthase (COG0245; EC 4.6.1.12): K0B96_RS04230 (WP_220164206.1, 159 aa)
- IspG, 4-hydroxy-3-methylbut-2-enyl diphosphate synthase IspG/GcpE (COG0821; EC 1.17.7.1;EC 1.17.7.3): K0B96_RS09570 (WP_220160681.1, 671 aa)
- IspH, 4-Hydroxy-3-methylbut-2-enyl diphosphate reductase IspH (COG0761; EC 1.17.7.4): K0B96_RS08460 (WP_255558908.1, 580 aa)
Not found in this genome: GlpA (COG0578), DAK1 (COG2376), GldA (COG0371), PksG (COG3425), HMG1 (COG1257), ERG12 (COG1577), ERG8 (COG3890), MVD1 (COG3407)

Pathway or system: Isoprenoid biosynthesis.
